A KEGG organism pathway
Organism: Lipotes vexillifer (Yangtze River dolphin) (Eukaryotes > Animals > Mammals > Artiodactyla)
Projected from a reference pathway through KEGG orthologs, so not all of it need apply to this organism.

Interactions and regulation (reference wiring, genes placed by orthology)
  HTT has lost its interaction with REST/103090669 [REST].
  The complex of REST/103090669 [REST] + RCOR1 + SIN3A + HDAC1/HDAC2 represses expression of BDNF.
  HTT has lost its interaction with the complex of CLTA/CLTB/CLTC + AP2A1 group (AP2A1, AP2A2, AP2M1, AP2S1, 103070590 [AP2B1]) + HIP1.
  HTT activates MAPK10/MAPK8/MAPK9.
  MAPK10/MAPK8/MAPK9 inhibits KIF5C group (KIF5C, KIF5B, KIF5A, KLC3, KLC2, KLC1, KLC4) by phosphorylation.
  HTT has lost its interaction with HIP1.
  The complex of HIP1 + IFT57 + CASP8 activates CASP3.
  The complex of CREB1 group (CREB1, CREB3L2, CREB3L4, CREB3, CREB3L1, CREB3L3, CREB5) + HTT + TAF4/TAF4B has lost its interaction with PPARGC1A.
  PPARGC1A has lost its interaction with NRF1, SOD1, SOD2 and GPX1 group (GPX1, GPX2, GPX3, GPX5, GPX8, GPX7, GPX6).
  HTT inhibits STX1A.
  STX1A inhibits CACNA1B.
  The complex of HTT + TP53 induces expression of BAX and BBC3.
  L-Glutamate activates GRM5, GRIN1/GRIN2B and GRIA1 group (GRIA1, GRIA2, GRIA3, GRIA4).
  GRM5 activates GNAQ.
  GNAQ activates PLCB4 group (PLCB4, PLCB1, PLCB3, PLCB2).
  PLCB4 group activates D-myo-Inositol 1,4,5-trisphosphate.
  D-myo-Inositol 1,4,5-trisphosphate activates ITPR1.
  DLG4 activates GRIN1/GRIN2B.
  Calcium cation activates TGM2.
  HTT activates ITPR1.
  HTT inhibits SDHA group (SDHA, SDHB, SDHC, SDHD) and UQCRFS1 group (UQCRFS1, CYTB, CYC1, UQCRC1, UQCRC2, UQCRH, UQCRB, UQCRQ, UQCR10, UQCR11, 103087521 [UQCRFS1], 103080944 [QCR6], 103079404 [QCR7], 103088883 [QCR8], 103068399 [QCR10], 103082886 [QCR10]).
  HTT indirectly inhibits KCNJ10.
  HTT activates MAP3K10.
  HTT inhibits the complex of PSMA6 group (PSMA6, PSMA2, PSMA4, PSMA8, PSMA7, PSMA5, PSMA1, PSMA3, PSMB6, PSMB7, PSMB3, PSMB2, PSMB5, PSMB1, PSMB4) + PSMC2 group (PSMC2, PSMC1, PSMC4, PSMC6, PSMC3, PSMC5, PSMD2, PSMD1, PSMD3, PSMD9, PSMD12, PSMD11, PSMD6, PSMD7, PSMD13, PSMD4, PSMD14, PSMD8, ADRM1).
  MAP3K10 activates MAP2K7 by phosphorylation.
  MAP2K7 activates MAPK10/MAPK8/MAPK9 by phosphorylation.
  CYCS group (CYCS, 103069156 [CYC], 103079638 [CYC], 103083173 [CYC]) activates CASP9.
  CASP9 activates CASP3.
  APAF1 activates CASP9.
  MTOR inhibits the complex of ULK1/ULK2 + ATG13 + RB1CC1 + ATG101 by phosphorylation.
  AMBRA1 activates BECN1/BECN2 by phosphorylation.
  HTT inhibits BECN1/BECN2.
  ATG2A/ATG2B binds WIPI1/WIPI2.
  RB1CC1 activates the complex of BECN1/BECN2 + PIK3R4 + NRBF2 + PIK3C3 + ATG14 by phosphorylation.
  The complex of BECN1/BECN2 + PIK3R4 + NRBF2 + PIK3C3 + ATG14 activates 1-Phosphatidyl-1D-myo-inositol 3-phosphate.
  1-Phosphatidyl-1D-myo-inositol 3-phosphate activates WIPI1/WIPI2.

Genes
  SDHA (103090475): succinate dehydrogenase [ubiquinone] flavoprotein subunit, mitochondrial [K00234; EC 1.3.5.1]
  SDHB (103078950): succinate dehydrogenase [ubiquinone] iron-sulfur subunit, mitochondrial [K00235; EC 1.3.5.1]
  SDHC (103086971): succinate dehydrogenase cytochrome b560 subunit, mitochondrial isoform X1 [K00236]
  SDHD (103087853): succinate dehydrogenase [ubiquinone] cytochrome b small subunit, mitochondrial isoform X1 [K00237]
  UQCRFS1 (103076796): cytochrome b-c1 complex subunit Rieske, mitochondrial-like [K00411; EC 7.1.1.8]
  103087521: cytochrome b-c1 complex subunit Rieske, mitochondrial-like [K00411; EC 7.1.1.8]
  CYTB (3802092): cytochrome b [K00412]
  CYC1 (103081975): cytochrome c1, heme protein, mitochondrial-like [K00413]
  UQCRC1 (103089566): cytochrome b-c1 complex subunit 1, mitochondrial-like [K00414]
  UQCRC2 (103072340): cytochrome b-c1 complex subunit 2, mitochondrial-like [K00415]
  103080944: cytochrome b-c1 complex subunit 6, mitochondrial-like [K00416]
  UQCRH (103090168): cytochrome b-c1 complex subunit 6, mitochondrial-like [K00416]
  103079404: cytochrome b-c1 complex subunit 7-like [K00417]
  UQCRB (103081405): cytochrome b-c1 complex subunit 7-like [K00417]
  UQCRQ (103071217): cytochrome b-c1 complex subunit 8-like [K00418]
  103088883: cytochrome b-c1 complex subunit 8-like [K00418]
  UQCR10 (103085535): cytochrome b-c1 complex subunit 9-like [K00419]
  103068399: cytochrome b-c1 complex subunit 10-like [K00420]
  103082886: cytochrome b-c1 complex subunit 10-like [K00420]
  UQCR11 (103083511): cytochrome b-c1 complex subunit 10-like [K00420]
  GPX1 (103074450): LOW QUALITY PROTEIN: glutathione peroxidase 1 [K00432; EC 1.11.1.9]
  GPX2 (103074654): LOW QUALITY PROTEIN: glutathione peroxidase 2 (gastrointestinal) [K00432; EC 1.11.1.9]
  GPX3 (103077136): LOW QUALITY PROTEIN: glutathione peroxidase 3 [K00432; EC 1.11.1.9]
  GPX5 (103077511): LOW QUALITY PROTEIN: epididymal secretory glutathione peroxidase [K00432; EC 1.11.1.9]
  GPX8 (103078629): probable glutathione peroxidase 8 [K00432; EC 1.11.1.9]
  GPX7 (103079770): glutathione peroxidase 7 [K00432; EC 1.11.1.9]
  GPX6 (103091070): LOW QUALITY PROTEIN: glutathione peroxidase 6 [K00432; EC 1.11.1.9]
  PIK3C3 (103069584): phosphatidylinositol 3-kinase catalytic subunit type 3-like isoform X1 [K00914; EC 2.7.1.137]
  APAF1 (103069785): apoptotic protease-activating factor 1 isoform X1 [K02084]
  ATP8 (3802096): ATP synthase F0 subunit 8 [K02125]
  ATP6 (3802097): ATP synthase F0 subunit 6 [K02126]
  ATP5PB (103070520): ATP synthase F(0) complex subunit B1, mitochondrial [K02127]
  103074026: ATP synthase F(0) complex subunit C1, mitochondrial-like [K02128]
  ATP5MC1 (103079342): ATP synthase F(0) complex subunit C1, mitochondrial isoform X1 [K02128]
  ATP5MC3 (103089849): ATP synthase F(0) complex subunit C3, mitochondrial [K02128]
  103091253: ATP synthase F(0) complex subunit C1, mitochondrial-like [K02128]
  ATP5PF (103088939): ATP synthase-coupling factor 6, mitochondrial isoform X1 [K02131]
  ATP5F1A (103073988): ATP synthase subunit alpha, mitochondrial isoform X1 [K02132]
  ATP5F1B (103078143): ATP synthase subunit beta, mitochondrial [K02133; EC 7.1.2.2]
  ATP5F1D (103070384): ATP synthase subunit delta, mitochondrial [K02134]
  ATP5F1E (103082578): ATP synthase subunit epsilon, mitochondrial-like [K02135]
  ATP5F1C (103087229): ATP synthase subunit gamma, mitochondrial isoform X1 [K02136]
  ATP5PO (103077125): ATP synthase subunit O, mitochondrial [K02137]
  ATP5PD (103083487): ATP synthase subunit d, mitochondrial isoform X1 [K02138]
  BAX (103084066): apoptosis regulator BAX isoform X1 [K02159]
  CASP3 (103073819): caspase-3 [K02187; EC 3.4.22.56]
  COX1 (3802094): cytochrome c oxidase subunit I [K02256; EC 7.1.1.9]
  COX2 (3802095): cytochrome c oxidase subunit II [K02261]
  COX3 (3802098): cytochrome c oxidase subunit III [K02262]
  COX4I2 (103081720): cytochrome c oxidase subunit 4 isoform 2, mitochondrial-like [K02263]
  COX4I1 (103086428): cytochrome c oxidase subunit 4 isoform 1, mitochondrial-like [K02263]
  COX5A (103074089): cytochrome c oxidase subunit 5A, mitochondrial-like [K02264]
  COX5B (103085487): cytochrome c oxidase subunit 5B, mitochondrial-like [K02265]
  COX6A2 (103073019): cytochrome c oxidase subunit 6A2, mitochondrial-like [K02266]
  COX6A1 (103080257): cytochrome c oxidase subunit 6A1, mitochondrial-like [K02266]
  COX6B1 (103072827): cytochrome c oxidase subunit 6B1-like [K02267]
  COX6C (103073864): cytochrome c oxidase subunit 6C-like [K02268]
  COX7A2L (103072782): cytochrome c oxidase subunit 7A-related protein, mitochondrial-like [K02270]
  COX7A2 (103076103): cytochrome c oxidase subunit 7A2, mitochondrial-like [K02270]
  COX7A1 (103081207): cytochrome c oxidase subunit 7A1, mitochondrial-like [K02270]
  COX7B (103071977): cytochrome c oxidase subunit 7B, mitochondrial-like isoform X1 [K02271]
  103079623: cytochrome c oxidase subunit 7B2, mitochondrial-like [K02271]
  103082153: cytochrome c oxidase subunit 7B, mitochondrial-like [K02271]
  COX8C (103087636): cytochrome c oxidase subunit 8C, mitochondrial-like [K02273]
  PSMA1 (103069007): proteasome subunit alpha type-1 [K02725; EC 3.4.25.1]
  PSMA2 (103090266): proteasome subunit alpha type-2 [K02726; EC 3.4.25.1]
  PSMA3 (103068482): proteasome subunit alpha type-3 isoform X1 [K02727; EC 3.4.25.1]
  PSMA4 (103090565): proteasome subunit alpha type-4 isoform X1 [K02728; EC 3.4.25.1]
  PSMA5 (103082551): proteasome subunit alpha type-5 isoform X1 [K02729; EC 3.4.25.1]
  PSMA6 (103091594): proteasome subunit alpha type-6 isoform X1 [K02730; EC 3.4.25.1]
  PSMA8 (103081322): proteasome subunit alpha type-7-like [K02731; EC 3.4.25.1]
  PSMA7 (103090592): proteasome subunit alpha type-7 isoform X1 [K02731; EC 3.4.25.1]
  PSMB1 (103083250): proteasome subunit beta type-1 [K02732; EC 3.4.25.1]
  PSMB2 (103081848): proteasome subunit beta type-2 isoform X1 [K02734; EC 3.4.25.1]
  PSMB3 (103091596): proteasome subunit beta type-3 [K02735; EC 3.4.25.1]
  PSMB4 (103084895): proteasome subunit beta type-4 [K02736; EC 3.4.25.1]
  PSMB5 (103085033): proteasome subunit beta type-5 isoform X1 [K02737; EC 3.4.25.1]
  PSMB6 (103070206): proteasome subunit beta type-6 [K02738; EC 3.4.25.1]
  PSMB7 (103081742): proteasome subunit beta type-7 [K02739; EC 3.4.25.1]
  POLR2A (103085062): DNA-directed RNA polymerase II subunit RPB1 [K03006; EC 2.7.7.6]
  POLR2L (103083434): DNA-directed RNA polymerases I, II, and III subunit RPABC5 [K03007]
  POLR2J (103087252): DNA-directed RNA polymerase II subunit RPB11 [K03008]
  POLR2B (103068533): DNA-directed RNA polymerase II subunit RPB2 [K03010; EC 2.7.7.6]
  POLR2C (103071258): DNA-directed RNA polymerase II subunit RPB3 [K03011]
  POLR2D (103081335): DNA-directed RNA polymerase II subunit RPB4 [K03012]
  POLR2E (103071766): DNA-directed RNA polymerases I, II, and III subunit RPABC1 [K03013]
  POLR2F (103069924): DNA-directed RNA polymerases I, II, and III subunit RPABC2 [K03014]
  POLR2G (103072419): DNA-directed RNA polymerase II subunit RPB7 [K03015]
  POLR2H (103088960): DNA-directed RNA polymerases I, II, and III subunit RPABC3 [K03016]
  POLR2I (103080198): DNA-directed RNA polymerase II subunit RPB9 [K03017]
  PSMD2 (103085858): 26S proteasome non-ATPase regulatory subunit 2 isoform X1 [K03028]
  PSMD4 (103082326): 26S proteasome non-ATPase regulatory subunit 4 [K03029]
  PSMD14 (103068356): 26S proteasome non-ATPase regulatory subunit 14 [K03030]
  PSMD8 (103091366): 26S proteasome non-ATPase regulatory subunit 8 [K03031]
  PSMD1 (103080608): 26S proteasome non-ATPase regulatory subunit 1 isoform X1 [K03032]
  PSMD3 (103078592): 26S proteasome non-ATPase regulatory subunit 3 [K03033]
  PSMD12 (103082498): 26S proteasome regulatory subunit N5 [K03035]
  PSMD11 (103090213): 26S proteasome non-ATPase regulatory subunit 11 [K03036]
  PSMD6 (103073250): 26S proteasome non-ATPase regulatory subunit 6 isoform X1 [K03037]
  PSMD7 (103091442): 26S proteasome regulatory subunit N8 [K03038]
  PSMD13 (103074176): 26S proteasome non-ATPase regulatory subunit 13 isoform X1 [K03039]
  PSMC2 (103085308): LOW QUALITY PROTEIN: 26S protease regulatory subunit 7 [K03061]
  PSMC1 (103081489): 26S protease regulatory subunit 4 isoform X1 [K03062]
  PSMC4 (103086271): 26S protease regulatory subunit 6B isoform X1 [K03063]
  PSMC6 (103070666): 26S protease regulatory subunit 10B [K03064]
  PSMC3 (103074219): 26S protease regulatory subunit 6A [K03065]
  PSMC5 (103076910): 26S protease regulatory subunit 8 [K03066]
  TBPL1 (103073021): TATA box-binding protein-like protein 1 [K03120]
  TBPL2 (103077940): TATA box-binding protein-like protein 2 [K03120]
  TBP (103083522): TATA-box-binding protein isoform X1 [K03120]
  TAF4 (103073969): transcription initiation factor TFIID subunit 4 [K03129]
  TAF4B (103081593): transcription initiation factor TFIID subunit 4B isoform X1 [K03129]
  TRAF2 (103088738): TNF receptor-associated factor 2 [K03173; EC 2.3.2.27]
  ND1 (3802087): NADH dehydrogenase subunit 1 [K03878; EC 7.1.1.2]
  ND2 (3802093): NADH dehydrogenase subunit 2 [K03879; EC 7.1.1.2]
  ND3 (3802099): NADH dehydrogenase subunit 3 [K03880; EC 7.1.1.2]
  ND4 (3802089): NADH dehydrogenase subunit 4 [K03881; EC 7.1.1.2]
  ND4L (3802088): NADH dehydrogenase subunit 4L [K03882; EC 7.1.1.2]
  ND5 (3802090): NADH dehydrogenase subunit 5 [K03883; EC 7.1.1.2]
  103085270: NADH-ubiquinone oxidoreductase chain 6-like [K03884; EC 7.1.1.2]
  ND6 (3802091): NADH dehydrogenase subunit 6 [K03884; EC 7.1.1.2]
  NDUFS1 (103073569): NADH-ubiquinone oxidoreductase 75 kDa subunit, mitochondrial isoform X1 [K03934; EC 7.1.1.2]
  NDUFS2 (103084921): NADH dehydrogenase [ubiquinone] iron-sulfur protein 2, mitochondrial [K03935; EC 7.1.1.2]
  NDUFS3 (103072944): NADH dehydrogenase [ubiquinone] iron-sulfur protein 3, mitochondrial [K03936; EC 7.1.1.2]
  NDUFS4 (103084967): NADH dehydrogenase [ubiquinone] iron-sulfur protein 4, mitochondrial [K03937]
  NDUFS5 (103090037): NADH dehydrogenase [ubiquinone] iron-sulfur protein 5 [K03938]
  NDUFS6 (103087074): NADH dehydrogenase [ubiquinone] iron-sulfur protein 6, mitochondrial [K03939]
  NDUFS7 (103085530): NADH dehydrogenase [ubiquinone] iron-sulfur protein 7, mitochondrial [K03940; EC 7.1.1.2]
  NDUFS8 (103068684): NADH dehydrogenase [ubiquinone] iron-sulfur protein 8, mitochondrial [K03941; EC 7.1.1.2]
  NDUFV1 (103069803): NADH dehydrogenase [ubiquinone] flavoprotein 1, mitochondrial isoform X1 [K03942; EC 7.1.1.2]
  NDUFV2 (103077470): NADH dehydrogenase [ubiquinone] flavoprotein 2, mitochondrial [K03943; EC 7.1.1.2]
  NDUFV3 (103082014): NADH dehydrogenase [ubiquinone] flavoprotein 3, mitochondrial [K03944]
  NDUFA1 (103091475): NADH dehydrogenase [ubiquinone] 1 alpha subcomplex subunit 1-like [K03945]
  NDUFA2 (103078685): NADH dehydrogenase [ubiquinone] 1 alpha subcomplex subunit 2 [K03946]
  NDUFA3 (103085823): NADH dehydrogenase [ubiquinone] 1 alpha subcomplex subunit 3 [K03947]
  COXFA4 (103071324): NADH dehydrogenase [ubiquinone] 1 alpha subcomplex subunit 4 [K03948]
  COXFA4L2 (103072179): NADH dehydrogenase [ubiquinone] 1 alpha subcomplex subunit 4-like 2 [K03948]
  NDUFA5 (103083475): NADH dehydrogenase [ubiquinone] 1 alpha subcomplex subunit 5-like isoform X1 [K03949]
  NDUFA6 (103071560): LOW QUALITY PROTEIN: NADH dehydrogenase [ubiquinone] 1 alpha subcomplex subunit 6 [K03950]
  NDUFA7 (103070385): NADH dehydrogenase [ubiquinone] 1 alpha subcomplex subunit 7 [K03951]
  NDUFA8 (103091533): NADH dehydrogenase [ubiquinone] 1 alpha subcomplex subunit 8 [K03952]
  NDUFA9 (103076341): NADH dehydrogenase [ubiquinone] 1 alpha subcomplex subunit 9, mitochondrial [K03953]
  NDUFA10 (103079926): NADH dehydrogenase [ubiquinone] 1 alpha subcomplex subunit 10, mitochondrial [K03954]
  NDUFAB1 (103089500): acyl carrier protein, mitochondrial [K03955]
  NDUFA11 (103078571): NADH dehydrogenase [ubiquinone] 1 alpha subcomplex subunit 11 [K03956]
  NDUFB1 (103087083): uncharacterized protein LOC103087083 [K03957]
  NDUFB2 (103078980): NADH dehydrogenase [ubiquinone] 1 beta subcomplex subunit 2, mitochondrial [K03958]
  NDUFB3 (103076071): NADH dehydrogenase [ubiquinone] 1 beta subcomplex subunit 3 [K03959]
  NDUFB4 (103072640): NADH dehydrogenase [ubiquinone] 1 beta subcomplex subunit 4 [K03960]
  NDUFB5 (103082087): NADH dehydrogenase [ubiquinone] 1 beta subcomplex subunit 5, mitochondrial isoform X1 [K03961]
  103078335: NADH dehydrogenase [ubiquinone] 1 beta subcomplex subunit 6-like [K03962]
  NDUFB6 (103084259): NADH dehydrogenase [ubiquinone] 1 beta subcomplex subunit 6 isoform X1 [K03962]
  NDUFB7 (103070606): NADH dehydrogenase [ubiquinone] 1 beta subcomplex subunit 7 [K03963]
  NDUFB8 (103086990): NADH dehydrogenase [ubiquinone] 1 beta subcomplex subunit 8, mitochondrial isoform X1 [K03964]
  NDUFB9 (103086643): NADH dehydrogenase [ubiquinone] 1 beta subcomplex subunit 9 isoform X1 [K03965]
  NDUFB10 (103090568): NADH dehydrogenase [ubiquinone] 1 beta subcomplex subunit 10 [K03966]
  NDUFC1 (103070556): NADH dehydrogenase [ubiquinone] 1 subunit C1, mitochondrial [K03967]
  NDUFC2 (103080397): NADH dehydrogenase [ubiquinone] 1 subunit C2 [K03968]
  BDNF (103085069): brain-derived neurotrophic factor isoform X1 [K04355]
  CASP8 (103077054): caspase-8 [K04398; EC 3.4.22.61]
  CASP9 (103086745): caspase-9 isoform X1 [K04399; EC 3.4.22.62]
  MAP3K10 (103085713): mitogen-activated protein kinase kinase kinase 10 [K04418; EC 2.7.11.25]
  MAP2K7 (103091499): dual specificity mitogen-activated protein kinase kinase 7 isoform X1 [K04431; EC 2.7.12.2]
  MAPK10 (103078792): mitogen-activated protein kinase 10 isoform X1 [K04440; EC 2.7.11.24]
  MAPK8 (103084630): mitogen-activated protein kinase 8 isoform X1 [K04440; EC 2.7.11.24]
  MAPK9 (103087676): mitogen-activated protein kinase 9 isoform X1 [K04440; EC 2.7.11.24]
  TP53 (103089875): cellular tumor antigen p53 isoform X1 [K04451]
  CREBBP (103070724): CREB-binding protein isoform X1 [K04498; EC 2.3.1.48]
  EP300 (103079020): histone acetyltransferase p300 [K04498; EC 2.3.1.48]
  HTT (103073863): huntingtin [K04533]
  HIP1 (103082277): huntingtin-interacting protein 1 isoform X1 [K04559]
  STX1A (103078240): syntaxin-1A [K04560]
  SOD2 (103069014): superoxide dismutase [Mn], mitochondrial [K04564; EC 1.15.1.1]
  SOD1 (103072982): superoxide dismutase [Cu-Zn] isoform X1 [K04565; EC 1.15.1.1]
  GRM5 (103089884): metabotropic glutamate receptor 5 isoform X1 [K04604]
  GNAQ (103082420): guanine nucleotide-binding protein G(q) subunit alpha [K04634]
  IFT57 (103082381): intraflagellar transport protein 57 [K04638]
  CLTA (103090139): clathrin light chain A isoform X1 [K04644]
  CLTB (103074907): clathrin light chain B isoform X1 [K04645]
  CLTC (103070798): clathrin heavy chain 1 [K04646]
  HAP1 (103074919): LOW QUALITY PROTEIN: huntingtin-associated protein 1 [K04647]
  DCTN1 (103080864): dynactin subunit 1 isoform X1 [K04648]
  CACNA1B (103073411): voltage-dependent N-type calcium channel subunit alpha-1B [K04849]
  ITPR1 (103079294): inositol 1,4,5-trisphosphate receptor type 1 isoform X1 [K04958]
  KCNJ10 (103073965): potassium inwardly-rectifying channel subfamily J member 10 [K05003]
  GRIA1 (103072223): glutamate receptor 1 [K05197]
  GRIA2 (103076655): glutamate receptor 2 [K05198]
  GRIA3 (103085654): glutamate receptor 3 [K05199]
  GRIA4 (103079943): glutamate receptor 4 [K05200]
  GRIN1 (103085162): glutamate receptor ionotropic, NMDA 1 isoform X1 [K05208]
  GRIN2B (103082207): glutamate receptor ionotropic, NMDA 2B [K05210]
  SLC1A2 (103069407): excitatory amino acid transporter 2 [K05613]
  SLC1A3 (103091502): excitatory amino acid transporter 1 isoform X1 [K05614]
  TGM2 (103069042): protein-glutamine gamma-glutamyltransferase 2 isoform X1 [K05625; EC 2.3.2.13]
  PLCB4 (103078639): 1-phosphatidylinositol 4,5-bisphosphate phosphodiesterase beta-4 isoform X1 [K05858; EC 3.1.4.11]
  PLCB1 (103079287): 1-phosphatidylinositol 4,5-bisphosphate phosphodiesterase beta-1 isoform X1 [K05858; EC 3.1.4.11]
  PLCB3 (103083884): 1-phosphatidylinositol 4,5-bisphosphate phosphodiesterase beta-3 isoform X1 [K05858; EC 3.1.4.11]
  PLCB2 (103086280): 1-phosphatidylinositol 4,5-bisphosphate phosphodiesterase beta-2 [K05858; EC 3.1.4.11]
  VDAC1 (103073695): voltage-dependent anion-selective channel protein 1 isoform X1 [K05862]
  SLC25A31 (103068650): ADP/ATP translocase 4 [K05863]
  SLC25A4 (103075399): ADP/ATP translocase 1 [K05863]
  SLC25A6 (103083138): ADP/ATP translocase 3 [K05863]
  SLC25A5 (103091053): ADP/ATP translocase 2 [K05863]
  CREB1 (103075978): cyclic AMP-responsive element-binding protein 1 [K05870]
  HDAC1 (103070161): histone deacetylase 1 isoform X1 [K06067; EC 3.5.1.98]
  HDAC2 (103070274): histone deacetylase 2 [K06067; EC 3.5.1.98]
  ADRM1 (103089187): proteasomal ubiquitin receptor ADRM1 isoform X1 [K06691]
  PSMD9 (103087425): 26S proteasome non-ATPase regulatory subunit 9 isoform X1 [K06693]
  PPARGC1A (103073461): peroxisome proliferator-activated receptor gamma coactivator 1-alpha isoform X1 [K07202]
  MTOR (103083889): serine/threonine-protein kinase mTOR [K07203; EC 2.7.11.1]
  TUBA4A (103072784): tubulin alpha-4A chain isoform X1 [K07374]
  103073687: tubulin alpha-3 chain-like [K07374]
  TUBAL3 (103075111): LOW QUALITY PROTEIN: tubulin alpha chain-like 3 [K07374]
  TUBA1B (103080842): tubulin alpha-1B chain [K07374]
  TUBA1A (103081399): tubulin alpha-1A chain [K07374]
  TUBA1C (103081669): tubulin alpha-1C chain isoform X1 [K07374]
  103082790: tubulin alpha-1D chain-like [K07374]
  103086172: tubulin alpha-1B chain-like [K07374]
  103088880: tubulin alpha-3 chain-like [K07374]
  TUBA8 (103089420): tubulin alpha-8 chain isoform X1 [K07374]
  TUBB6 (103071960): tubulin beta [K07375]
  103075538: tubulin beta [K07375]
  TUBB2A (103076433): tubulin beta [K07375]
  TUBB (103080542): tubulin beta [K07375]
  TUBB4B (103082226): tubulin beta [K07375]
  TUBB4A (103082231): tubulin beta [K07375]
  103082376: tubulin beta [K07375]
  TUBB1 (103086225): tubulin beta [K07375]
  ULK2 (103079233): serine/threonine-protein kinase ULK2 [K08269; EC 2.7.11.1]
  ATG13 (103082942): autophagy-related protein 13 isoform X1 [K08331]
  PIK3R4 (103070031): phosphoinositide 3-kinase regulatory subunit 4 [K08333; EC 2.7.11.1]
  BECN1 (103074754): beclin-1 isoform X1 [K08334]
  BECN2 (103090594): beclin-2 [K08334]
  PPARG (103085722): peroxisome proliferator-activated receptor gamma isoform X1 [K08530]
  103069156: cytochrome c [K08738]
  CYCS (103075495): cytochrome c [K08738]
  103079638: cytochrome c [K08738]
  103083173: cytochrome c [K08738]
  UCP1 (103068645): LOW QUALITY PROTEIN: mitochondrial brown fat uncoupling protein 1 [K08769]
  ERN1 (103088377): LOW QUALITY PROTEIN: serine/threonine-protein kinase/endoribonuclease IRE1 [K08852; EC 2.7.11.1, 3.1.26.-]
  CREB5 (103081811): cyclic AMP-responsive element-binding protein 5 isoform X1 [K09047]
  CREB3L2 (103071696): cyclic AMP-responsive element-binding protein 3-like protein 2 [K09048]
  CREB3L4 (103085711): cyclic AMP-responsive element-binding protein 3-like protein 4 isoform X1 [K09048]
  CREB3 (103086171): cyclic AMP-responsive element-binding protein 3 isoform X1 [K09048]
  CREB3L1 (103087008): cyclic AMP-responsive element-binding protein 3-like protein 1 [K09048]
  CREB3L3 (103091030): cyclic AMP-responsive element-binding protein 3-like protein 3 isoform X1 [K09048]
  REST (103078260): RE1-silencing transcription factor-like isoform X1 [K09222]
  103090669: RE1-silencing transcription factor-like isoform X1 [K09222]
  PPIF (103085453): peptidyl-prolyl cis-trans isomerase F, mitochondrial [K09565; EC 5.2.1.8]
  BBC3 (103087294): Bcl-2-binding component 3 [K10132]
  KIF5C (103078179): kinesin heavy chain isoform 5C isoform X1 [K10396; EC 5.6.1.3]
  KIF5B (103082708): kinesin-1 heavy chain [K10396; EC 5.6.1.3]
  KIF5A (103090709): kinesin heavy chain isoform 5A isoform X1 [K10396; EC 5.6.1.3]
  KLC3 (103076644): kinesin light chain 3 [K10407]
  KLC2 (103079326): kinesin light chain 2 isoform X1 [K10407]
  KLC1 (103080302): kinesin light chain 1 isoform X1 [K10407]
  KLC4 (103081141): kinesin light chain 4 isoform X1 [K10407]
  DNAH9 (103070549): dynein axonemal heavy chain [K10408]
  DNAH6 (103070711): dynein axonemal heavy chain [K10408]
  DNAH3 (103071335): dynein axonemal heavy chain [K10408]
  DNAH1 (103072558): dynein axonemal heavy chain [K10408]
  DNAH8 (103073409): dynein axonemal heavy chain [K10408]
  DNAH7 (103075118): dynein axonemal heavy chain [K10408]
  DNAH10 (103076329): dynein axonemal heavy chain [K10408]
  DNAH17 (103080150): dynein axonemal heavy chain [K10408]
  DNAH5 (103081753): dynein axonemal heavy chain [K10408]
  DNAH12 (103087621): dynein axonemal heavy chain [K10408]
  DNAH11 (103090439): dynein axonemal heavy chain [K10408]
  DNAH2 (103091212): dynein axonemal heavy chain [K10408]
  DNAI1 (103077438): dynein axonemal intermediate chain 1 [K10409]
  DNALI1 (103072478): dynein axonemal light intermediate chain 1 [K10410]
  DNAL1 (103073793): dynein axonemal light chain 1 [K10411]
  DNAL4 (103086633): dynein axonemal light chain 4 [K10412]
  DCTN2 (103091163): dynactin 2 [K10424]
  DCTN3 (103075257): dynactin 3 [K10425]
  DCTN4 (103078229): dynactin 4 [K10426]
  DCTN5 (103089746): dynactin 5 [K10427]
  DCTN6 (103084166): dynactin 6 [K10428]
  DNAI2 (103076179): dynein axonemal intermediate chain 2 [K11143]
  NDUFB11 (103086989): NADH dehydrogenase [ubiquinone] 1 beta subcomplex subunit 11, mitochondrial isoform X1 [K11351]
  NDUFA12 (103072085): NADH dehydrogenase [ubiquinone] 1 alpha subcomplex subunit 12 isoform X1 [K11352]
  NDUFA13 (103073963): NADH dehydrogenase [ubiquinone] 1 alpha subcomplex subunit 13 [K11353]
  SIN3A (103076588): paired amphipathic helix protein Sin3a [K11644]
  AP2A1 (103074159): AP-2 complex subunit alpha-1 isoform X1 [K11824]
  AP2A2 (103081809): AP-2 complex subunit alpha-2 isoform X1 [K11824]
  103070590: AP-2 complex subunit beta-like [K11825]
  AP2M1 (103082908): AP-2 complex subunit mu isoform X1 [K11826]
  AP2S1 (103089272): AP-2 complex subunit sigma isoform X1 [K11827]
  DLG4 (103077734): disks large homolog 4 isoform X1 [K11828]
  RCOR1 (103085150): REST corepressor 1 [K11829]
  NRF1 (103089936): nuclear respiratory factor 1 [K11831]
  VDAC2 (103087514): voltage-dependent anion-selective channel protein 2 isoform X1 [K15040]
  VDAC3 (103087912): voltage-dependent anion-selective channel protein 3 isoform X1 [K15041]
  ACTR1A (103078734): centractin [K16575]
  ACTR1B (103085219): centractin [K16575]
  ACTR10 (103068937): actin-related protein 10 [K16576]
  RB1CC1 (103069958): RB1-inducible coiled-coil protein 1 [K17589]
  ATG14 (103082440): beclin 1-associated autophagy-related key regulator [K17889]
  ATG2A (103075303): autophagy-related protein 2 homolog A [K17906]
  ATG2B (103086409): autophagy-related protein 2 homolog B [K17906]
  WIPI1 (103074872): WD repeat domain phosphoinositide-interacting protein 1 [K17908]
  WIPI2 (103078314): WD repeat domain phosphoinositide-interacting protein 2 isoform X1 [K17908]
  AMBRA1 (103084043): activating molecule in BECN1-regulated autophagy protein 1 isoform X1 [K17985]
  ATG101 (103077898): autophagy-related protein 101 [K19730]
  NRBF2 (103084812): nuclear receptor-binding factor 2 isoform X1 [K21246]
  ULK1 (103075192): serine/threonine-protein kinase ULK1 [K21357; EC 2.7.11.1]

The pathway described above: Huntington disease - Lipotes vexillifer (Yangtze River dolphin)
KEGG pathway lve05016
Class: Human Diseases > Neurodegenerative disease
